Oxidative phosphorylation - Burkholderia thailandensis E254
KEGG pathway bthe00190
Organism: Burkholderia thailandensis E254 (Prokaryotes > Bacteria > Betaproteobacteria > Burkholderia)
The steps and any description are KEGG's general ones. This genome's genes are matched to them by orthology.
Class: Metabolism > Energy metabolism

Reactions:
Succinate + Quinone => Fumarate + Hydroquinone. Quinone + Succinate <=> Hydroquinone + Fumarate (R02164, EC 1.3.5.1). Catalysed by succinate dehydrogenase flavoprotein subunit: sdhA (BTN_5441); succinate dehydrogenase iron-sulfur subunit: BTN_5147, BTN_5442; succinate dehydrogenase cytochrome b subunit: sdhC (BTN_5439); succinate dehydrogenase membrane anchor subunit: sdhD (BTN_5440).
Ubiquinone + NADH + H+ => Ubiquinol + NAD+. Ubiquinone + NADH + H+ + 4 H+ <=> Ubiquinol + NAD+ + 4 H+ (R11945, EC 7.1.1.2). Catalysed by NADH-quinone oxidoreductase subunit A: BTN_2073; NADH-quinone oxidoreductase subunit B: BTN_2074; NADH-quinone oxidoreductase subunit C: nuoC (BTN_2075); NADH-quinone oxidoreductase subunit D: nuoD (BTN_2076); NADH-quinone oxidoreductase subunit E: nuoE (BTN_2077); NADH-quinone oxidoreductase subunit F: nuoF (BTN_2078); NADH-quinone oxidoreductase subunit G: nuoG (BTN_2079); NADH-quinone oxidoreductase subunit H: BTN_2080; NADH-quinone oxidoreductase subunit I: BTN_2081; NADH-quinone oxidoreductase subunit J: BTN_2082; NADH-quinone oxidoreductase subunit K: BTN_2083; NADH-quinone oxidoreductase subunit L: BTN_2084; NADH-quinone oxidoreductase subunit M: BTN_2085; NADH-quinone oxidoreductase subunit N: BTN_2086.

Other genes on the map:
BTN_5388: pyridine nucleotide-disulfide oxidoreductase family protein [K03885; EC 1.6.5.9]
petA (BTN_682): ubiquinol-cytochrome c reductase, iron-sulfur subunit [K00411; EC 7.1.1.8]
BTN_681: cytochrome b/b6/petD family protein [K00412]
BTN_680: cytochrome C1 family protein [K00413]
cyoE (BTN_1447): protoheme IX farnesyltransferase [K02257; EC 2.5.1.141]
cyoD (BTN_3299): cytochrome o ubiquinol oxidase subunit IV [K02300]
cyoD (BTN_5262): cytochrome o ubiquinol oxidase subunit IV [K02300]
BTN_1442: cytochrome c oxidase subunit III family protein [K02276; EC 7.1.1.9]
ctaD (BTN_1439): cytochrome c oxidase, subunit I [K02274; EC 7.1.1.9]
BTN_2129: cytochrome C and Quinol oxidase polypeptide I family protein [K02274; EC 7.1.1.9]
coxB (BTN_1438): cytochrome c oxidase, subunit II [K02275; EC 7.1.1.9]
BTN_2128: cytochrome C oxidase subunit II, periplasmic domain protein [K02275; EC 7.1.1.9]
BTN_2915: cytochrome C oxidase subunit II, periplasmic domain protein [K02275; EC 7.1.1.9]
BTN_1440: cytochrome c oxidase assembly CtaG/Cox11 family protein [K02258]
BTN_1446: cytochrome oxidase assembly family protein [K02259; EC 1.17.99.9]
BTN_4030: cytochrome C and Quinol oxidase polypeptide I family protein [K00404; EC 7.1.1.9]
BTN_4031: cytochrome c family protein [K00405]
cyoC (BTN_3298): cytochrome o ubiquinol oxidase, subunit III [K02299]
cyoC (BTN_5261): cytochrome o ubiquinol oxidase, subunit III [K02299]
cyoB (BTN_3297): cytochrome o ubiquinol oxidase, subunit I [K02298; EC 7.1.1.3]
cyoB (BTN_5260): cytochrome o ubiquinol oxidase, subunit I [K02298; EC 7.1.1.3]
cyoA (BTN_3296): ubiquinol oxidase, subunit II [K02297; EC 7.1.1.3]
cyoA (BTN_5259): ubiquinol oxidase, subunit II [K02297; EC 7.1.1.3]
cydA (BTN_1467): cytochrome d ubiquinol oxidase subunit 1 [K00425; EC 7.1.1.7]
BTN_4557: bacterial Cytochrome Ubiquinol Oxidase family protein [K00425; EC 7.1.1.7]
cydB (BTN_1466): cytochrome d ubiquinol oxidase, subunit II [K00426; EC 7.1.1.7]
cydB (BTN_4558): cytochrome d ubiquinol oxidase, subunit II [K00426; EC 7.1.1.7]
BTN_1465: cyd operon protein YbgT [K00424; EC 7.1.1.7]
BTN_2777: cyd operon protein YbgT [K00424; EC 7.1.1.7]
cyt (BTN_1837): cytochrome c-552 [K08738]
BTN_5239: cytochrome c family protein [K08738]
pH_c-552 (BTN_837): cytochrome c [K08738]
atpA (BTN_5209): ATP synthase F1, alpha subunit [K02111; EC 7.1.2.2, 7.2.2.1]
atpA (BTN_990): ATP synthase F1, alpha subunit [K02111; EC 7.1.2.2, 7.2.2.1]
atpD (BTN_5202): ATP synthase F1, beta subunit [K02112; EC 7.1.2.2, 7.2.2.1]
atpD (BTN_988): ATP synthase F1, beta subunit [K02112; EC 7.1.2.2, 7.2.2.1]
BTN_5210: ATP synthase family protein [K02115]
atpG (BTN_989): ATP synthase F1, gamma subunit [K02115]
atpH (BTN_991): ATP synthase F1, delta subunit [K02113]
BTN_5203: ATP synthase, Delta/Epsilon chain, beta-sandwich domain protein [K02114]
atpC (BTN_987): ATP synthase F1, epsilon subunit [K02114]
BTN_5206: ATP synthase A chain family protein [K02108]
atpB (BTN_994): ATP synthase F0, A subunit [K02108]
BTN_5208: ATP synthase delta (OSCP) subunit [K02109]
atpF (BTN_992): ATP synthase F0, B subunit [K02109]
atpE (BTN_5207): ATP synthase F0, C subunit [K02110]
atpE (BTN_993): ATP synthase F0, C subunit [K02110]
BTN_3622: HAD ATPase, P-type, IC family protein [K01535; EC 7.1.2.1]
BTN_1888: inorganic pyrophosphatase family protein [K01507; EC 3.6.1.1]
ppk1 (BTN_2243): polyphosphate kinase 1 [K00937; EC 2.7.4.1]
ppk2 (BTN_3790): polyphosphate kinase 2 [K22468; EC 2.7.4.34]

Modules complete in this genome:
Cytochrome bd ubiquinol oxidase (M00153)
NADH:quinone oxidoreductase, prokaryotes (M00144)
Succinate dehydrogenase, prokaryotes (M00149)
Cytochrome bc1 complex respiratory unit (M00151)
Cytochrome c oxidase, prokaryotes (M00155)
Cytochrome o ubiquinol oxidase (M00417)
F-type ATPase, prokaryotes and chloroplasts (M00157)
